Organism: Dialister invisus DSM 15470. Proteins placed by automatic annotation (unreviewed entries).

Sub-pathway: 7,8-dihydroneopterin triphosphate from GTP
Step 1 of 1: GTP cyclohydrolase I (EC 3.5.4.16). Genes: folE (GCWU000321_01601, C9LPX0)
  GTP + H2O = 7,8-dihydroneopterin 3'-triphosphate + formate + H(+) [RHEA:17473]

Pathway: 7,8-dihydroneopterin triphosphate biosynthesis (cofactor biosynthesis) in Dialister invisus DSM 15470.
